EMBL GEMs Lactobacillus nagelii DSM 13675: Alanine and Aspartate Metabolism
Organism: Lactobacillus nagelii DSM 13675
6 reactions and 8 genes.
The model file names no subsystems; reactions are grouped by the subsystem or pathway that their identifiers have in BiGG, VMH, KEGG or MetaCyc, so a group may be only a fragment of its pathway.

1. Alanine racemase (ALAR), EC 5.1.1.1
   L-Alanine ⇌ D-Alanine  (cytosol)
   Genes: alr [WP_057885693_1]

2. Aspartate semialdehyde dehydrogenase  irreversible (ASADi), EC 1.2.1.11
   4-Phospho-L-aspartate + H+ + NADPH → L-Aspartate 4-semialdehyde + NADP+ + Phosphate  (cytosol)
   Genes: asd [WP_057886268_1]

3. L-asparaginase (ASNN), EC 3.5.1.38
   L-Asparagine + H2O → L-Aspartate + Ammonium  (cytosol)
   Genes: G6O73_RS00425 [WP_057884722_1] or G6O73_RS04760 [WP_057886152_1]

4. Asparagine synthase (glutamine-hydrolysing) (ASNS1), EC 6.3.5.4
   L-Aspartate + ATP + L-Glutamine + H2O → AMP + L-Asparagine + L-Glutamate + H+ + Diphosphate  (cytosol)
   Genes: asnB [WP_057885447_1] or purF [WP_057886816_1]

5. Aspartate transaminase (ASPTA), EC 2.6.1.1
   2-Oxoglutarate + L-Aspartate ⇌ L-Glutamate + Oxaloacetate  (cytosol)
   Genes: G6O73_RS05800 [WP_057885552_1]

6. L-aspartase (ASPT), EC 4.3.1.1
   L-Aspartate → Fumarate + Ammonium  (cytosol)
   Genes: G6O73_RS05625 [WP_057885584_1]